One subsystem of EMBL GEMs Marinactinospora thermotolerans DSM 45154, a genome-scale metabolic model of Marinactinospora thermotolerans DSM 45154: 14 reactions and 19 genes.
The model file names no subsystems; reactions are grouped by the subsystem or pathway that their identifiers have in BiGG, VMH, KEGG or MetaCyc, so a group may be only a fragment of its pathway.

reaction | equation | compartment | EC | gene rule | PMID
Aspartate kinase | L-Aspartate + ATP <-> 4-Phospho-L-aspartate + ADP | cytosol | 2.7.2.4 | WP_078761915.1 or WP_078761961.1 | -
Aspartate-semialdehyde dehydrogenase | L-Aspartate 4-semialdehyde + Nicotinamide adenine dinucleotide phosphate + Phosphate <-> 4-Phospho-L-aspartate + H+ + Nicotinamide adenine dinucleotide phosphate - reduced | cytosol | 1.2.1.11 | WP_078761960.1 | -
L-allo-threonine dehydrogenase | L-Allo-threonine + Nicotinamide adenine dinucleotide phosphate <-> L-2-Amino-3-oxobutanoate + H+ + Nicotinamide adenine dinucleotide phosphate - reduced | cytosol | 1.1.1.381 | WP_078761532.1 | -
Homoserine dehydrogenase (NADPH) | L-Homoserine + Nicotinamide adenine dinucleotide phosphate <-> L-Aspartate 4-semialdehyde + H+ + Nicotinamide adenine dinucleotide phosphate - reduced | cytosol | 1.1.1.3 | WP_078761469.1 or WP_078761915.1 | -
Dihydrodipicolinate synthase | L-Aspartate 4-semialdehyde + Pyruvate -> 2,3-Dihydrodipicolinate + H+ + 2 H2O | cytosol | - | WP_078759580.1 or WP_078759647.1 or WP_078760118.1 | -
Dihydrodipicolinate reductase (NADPH) | 2,3-Dihydrodipicolinate + H+ + Nicotinamide adenine dinucleotide phosphate - reduced -> Nicotinamide adenine dinucleotide phosphate + 2,3,4,5-Tetrahydrodipicolinate | cytosol | 1.3.1.26 | WP_078760109.1 | -
Tetrahydrodipicolinate succinylase | H2O + Succinyl-CoA + 2,3,4,5-Tetrahydrodipicolinate -> Coenzyme A + N-Succinyl-2-L-amino-6-oxoheptanedioate | cytosol | 2.3.1.117 | WP_078763335.1 | -
Succinyldiaminopimelate transaminase | 2-Oxoglutarate + N-Succinyl-LL-2,6-diaminoheptanedioate <-> L-Glutamate + N-Succinyl-2-L-amino-6-oxoheptanedioate | cytosol | 2.6.1.17 | WP_078762682.1 | -
Homoserine kinase | ATP + L-Homoserine -> ADP + H+ + O-Phospho-L-homoserine | cytosol | 2.7.1.39 | WP_078761466.1 | -
Threonine synthase | H2O + O-Phospho-L-homoserine -> Phosphate + L-Threonine | cytosol | 4.2.3.1 | WP_078760597.1 or WP_078761467.1 | -
Succinyl-diaminopimelate desuccinylase | H2O + N-Succinyl-LL-2,6-diaminoheptanedioate -> LL-2,6-Diaminoheptanedioate + Succinate | cytosol | 3.5.1.18 | WP_078763334.1 | -
Diaminopimelate epimerase | LL-2,6-Diaminoheptanedioate <-> Meso-2,6-Diaminoheptanedioate | cytosol | 5.1.1.7 | WP_078760149.1 | -
Diaminopimelate decarboxylase | Meso-2,6-Diaminoheptanedioate + H+ -> CO2 + L-Lysine | cytosol | 4.1.1.20 | WP_078761470.1 or WP_078764229.1 | -
Lysine decarboxylase | H+ + L-Lysine -> 1,5-Diaminopentane + CO2 | cytosol | 4.1.1.18 | WP_078763737.1 | -

Genes: WP_078761960.1, WP_078761915.1, WP_078761961.1, WP_078761532.1, WP_078761470.1, WP_078764229.1, WP_078760149.1, WP_078760109.1, WP_078759580.1, WP_078759647.1, WP_078760118.1, WP_078761469.1, WP_078761466.1, WP_078763737.1, WP_078763334.1, WP_078762682.1, WP_078763335.1, WP_078760597.1, WP_078761467.1

Subsystem: Threonine and Lysine Metabolism